Pentose phosphate pathway in Moraxella cuniculi DSM 21768

Class: Carbohydrate degradation. Proteins placed by automatic annotation (unreviewed entries).

Sub-pathway: D-ribose 5-phosphate from D-ribulose 5-phosphate (non-oxidative stage)
Step 1 of 1: ribose-5-phosphate isomerase (EC 5.3.1.6). Genes: rpiA (SAMN02745664_11437, A0A1N7FM52)
  aldehydo-D-ribose 5-phosphate = D-ribulose 5-phosphate [RHEA:14657]

Sub-pathway: D-glyceraldehyde 3-phosphate and beta-D-fructose 6-phosphate from D-ribose 5-phosphate and D-xylulose 5-phosphate (non-oxidative stage)
Step 2 of 3: transaldolase (EC 2.2.1.2). Genes: SAMN02745664_10545 (A0A1N7EHY2)
  D-sedoheptulose 7-phosphate + D-glyceraldehyde 3-phosphate = D-erythrose 4-phosphate + beta-D-fructose 6-phosphate [RHEA:17053]
